# Phenylalanine metabolism - Buttiauxella sp. 3AFRM03
KEGG pathway buf00360
Organism: Buttiauxella sp. 3AFRM03 (Prokaryotes > Bacteria > Enterobacteria > Buttiauxella)
Projected from a reference pathway through KEGG orthologs, so not all of it need apply to this organism.
Class: Metabolism > Amino acid metabolism

[Phenylacetate degradation, phenylaxetate => acetyl-CoA/succinyl-CoA (module M00878, complete in this genome)]
1. Phenylacetic acid => Phenylacetyl-CoA. ATP + Phenylacetic acid + CoA <=> AMP + Diphosphate + Phenylacetyl-CoA (R02539, EC 6.2.1.30). Catalysed by phenylacetate-CoA ligase: paaF (D8682_03055).
2. Phenylacetyl-CoA => 2-(1,2-Epoxy-1,2-dihydrophenyl)acetyl-CoA. Phenylacetyl-CoA + Oxygen + NADPH + H+ <=> 2-(1,2-Epoxy-1,2-dihydrophenyl)acetyl-CoA + H2O + NADP+ (R09838, EC 1.14.13.149). Catalysed by ring-1,2-phenylacetyl-CoA epoxidase subunit PaaA: D8682_03105; ring-1,2-phenylacetyl-CoA epoxidase subunit PaaB: D8682_03100; ring-1,2-phenylacetyl-CoA epoxidase subunit PaaC: paaI (D8682_03095); ring-1,2-phenylacetyl-CoA epoxidase subunit PaaD: paaJ (D8682_03090); ring-1,2-phenylacetyl-CoA epoxidase subunit PaaE: paaK (D8682_03085).
3. 2-(1,2-Epoxy-1,2-dihydrophenyl)acetyl-CoA <=> 2-Oxepin-2(3H)-ylideneacetyl-CoA (R09837, EC 5.3.3.18). Catalysed by 2-(1,2-epoxy-1,2-dihydrophenyl)acetyl-CoA isomerase: paaB (D8682_03075).
4. 2-Oxepin-2(3H)-ylideneacetyl-CoA => 3-Oxo-5,6-dehydrosuberyl-CoA semialdehyde. 2-Oxepin-2(3H)-ylideneacetyl-CoA + H2O <=> 3-Oxo-5,6-dehydrosuberyl-CoA semialdehyde (R09836, EC 3.3.2.12). Catalysed by oxepin-CoA hydrolase / 3-oxo-5,6-dehydrosuberyl-CoA semialdehyde dehydrogenase: paaZ (D8682_03110).
5. 3-Oxo-5,6-dehydrosuberyl-CoA semialdehyde => 3-Oxo-5,6-dehydrosuberyl-CoA. 3-Oxo-5,6-dehydrosuberyl-CoA semialdehyde + NADP+ + H2O <=> 3-Oxo-5,6-dehydrosuberyl-CoA + NADPH + H+ (R09820, EC 1.2.1.91). Catalysed by oxepin-CoA hydrolase / 3-oxo-5,6-dehydrosuberyl-CoA semialdehyde dehydrogenase: paaZ.
6. 3-Oxo-5,6-dehydrosuberyl-CoA => 5-Carboxy-2-pentenoyl-CoA. 3-Oxo-5,6-dehydrosuberyl-CoA + CoA <=> 5-Carboxy-2-pentenoyl-CoA + Acetyl-CoA (R09839, EC 2.3.1.223). Catalysed by 3-oxo-5,6-didehydrosuberyl-CoA/3-oxoadipyl-CoA thiolase: pcaF (D8682_03060); 2-(1,2-epoxy-1,2-dihydrophenyl)acetyl-CoA isomerase: paaB.
7. 5-Carboxy-2-pentenoyl-CoA => (3S)-3-Hydroxyadipyl-CoA. 5-Carboxy-2-pentenoyl-CoA + H2O <=> (3S)-3-Hydroxyadipyl-CoA (R06942, EC 4.2.1.17). Catalysed by enoyl-CoA hydratase: D8682_03080.
8. (3S)-3-Hydroxyadipyl-CoA => 3-Oxoadipyl-CoA. (3S)-3-Hydroxyadipyl-CoA + NAD+ <=> 3-Oxoadipyl-CoA + NADH + H+ (R06941, EC 1.1.1.157). Catalysed by 3-hydroxybutyryl-CoA dehydrogenase: paaC (D8682_03070).
9. 3-Oxoadipyl-CoA => Succinyl-CoA. Succinyl-CoA + Acetyl-CoA <=> CoA + 3-Oxoadipyl-CoA (R00829, EC 2.3.1.174). Catalysed by 3-oxo-5,6-didehydrosuberyl-CoA/3-oxoadipyl-CoA thiolase: pcaF.

[Further reactions]
* Phenylacetyl-CoA => Phenylacetic acid. Phenylacetyl-CoA + H2O <=> Phenylacetic acid + CoA (R09840, EC 3.1.2.-). Catalysed by acyl-CoA thioesterase: paaI (D8682_03065).
* Phenylpyruvate <=> L-Phenylalanine. L-Phenylalanine + 2-Oxoglutarate <=> Phenylpyruvate + L-Glutamate (R00694, EC 2.6.1.1, 2.6.1.57, 2.6.1.9). Catalysed by aspartate aminotransferase: D8682_07515; histidinol-phosphate aminotransferase: D8682_24130; aromatic-amino-acid transaminase: D8682_13975.
* D-Phenylalanine => Phenylpyruvate. D-Phenylalanine + H2O + Quinone <=> Phenylpyruvate + Ammonia + Hydroquinone (R01374, EC 1.4.5.1). Catalysed by D-amino-acid dehydrogenase: D8682_04360.
* Phenylacetaldehyde <=> Phenylacetic acid. Phenylacetaldehyde + NAD+ + H2O <=> Phenylacetic acid + NADH + H+ (R02536, EC 1.2.1.39). Catalysed by phenylacetaldehyde dehydrogenase: D8682_03025, D8682_12385.
* 2-Phenylacetamide => Phenylacetic acid. 2-Phenylacetamide + H2O <=> Phenylacetic acid + Ammonia (R02540, EC 3.5.1.4). Catalysed by amidase: D8682_22135.
* L-Phenylalanine => N-Acetyl-L-phenylalanine. Acetyl-CoA + L-Phenylalanine <=> CoA + N-Acetyl-L-phenylalanine (R00693, EC 2.3.1.53). Catalysed by L-phenylalanine/L-methionine N-acetyltransferase: D8682_16275.
* L-Phenylalanine => 2-Phenylacetamide. L-Phenylalanine + Oxygen <=> 2-Phenylacetamide + CO2 (R00698, EC 1.11.1.21). Catalysed by catalase-peroxidase: katG (D8682_14930).

[Modules complete in this genome]
* Phenylacetate degradation, phenylaxetate => acetyl-CoA/succinyl-CoA (M00878)
